IMP biosynthesis via salvage pathway in Borrelia crocidurae DOU

Class: Purine metabolism. Proteins placed by automatic annotation (unreviewed entries).

Sub-pathway: IMP from hypoxanthine
Step 1 of 1: hypoxanthine phosphoribosyltransferase (EC 2.4.2.8). Genes: BCD_0420 (W5SN23)
  GMP + diphosphate = guanine + 5-phospho-alpha-D-ribose 1-diphosphate [RHEA:25424]
  IMP + diphosphate = hypoxanthine + 5-phospho-alpha-D-ribose 1-diphosphate [RHEA:17973]
